Tryptophan metabolism - Xanthomonas prunicola
KEGG pathway xpr00380
Organism: Xanthomonas prunicola (Prokaryotes > Bacteria > other Gammaproteobacteria > Xanthomonas)
The steps and any description are KEGG's general ones. This genome's genes are matched to them by orthology.
Class: Metabolism > Amino acid metabolism

## Tryptophan metabolism, tryptophan => kynurenine => 2-aminomuconate (module M00038, partly present)
(1) L-Tryptophan => L-Formylkynurenine. L-Tryptophan + Oxygen <=> L-Formylkynurenine (R00678, EC 1.13.11.11). Catalysed by tryptophan 2,3-dioxygenase: MUG10_08025.
(2) L-Formylkynurenine => L-Kynurenine. Reaction R01959. No gene is listed for this step.
(3) L-Kynurenine => 3-Hydroxy-L-kynurenine. L-Kynurenine + Oxygen + NADPH + H+ <=> 3-Hydroxy-L-kynurenine + NADP+ + H2O (R01960, EC 1.14.13.9). Catalysed by kynurenine 3-monooxygenase: MUG10_01405.
(4) 3-Hydroxy-L-kynurenine => 3-Hydroxyanthranilate. 3-Hydroxy-L-kynurenine + H2O <=> 3-Hydroxyanthranilate + L-Alanine (R02668, EC 3.7.1.3). Catalysed by kynureninase: kynU (MUG10_01400).
(5) 3-Hydroxyanthranilate => 2-Amino-3-carboxymuconate semialdehyde. 3-Hydroxyanthranilate + Oxygen <=> 2-Amino-3-carboxymuconate semialdehyde (R02665, EC 1.13.11.6). Catalysed by 3-hydroxyanthranilate 3,4-dioxygenase: MUG10_01390.
(6) 2-Amino-3-carboxymuconate semialdehyde => 2-Aminomuconate semialdehyde. Reaction R04323. No gene is listed for this step.
(7) 2-Aminomuconate semialdehyde => 2-Aminomuconate. Reaction R03889. No gene is listed for this step.

## Further reactions
* 3-Hydroxyanthranilate => Cinnavalininate. 2 3-Hydroxyanthranilate + 4 Oxygen <=> Cinnavalininate + 2 Superoxide + 2 Hydrogen peroxide + 2 H+ (R02670, EC 1.11.1.21, 1.11.1.6). Catalysed by catalase: katB (MUG10_11985), MUG10_12195, MUG10_03790; catalase-peroxidase: katG (MUG10_03280).
* Indole-3-acetaldehyde => Indole-3-acetate. Indole-3-acetaldehyde + NAD+ + H2O <=> Indole-3-acetate + NADH + H+ (R02678, EC 1.2.1.3). Catalysed by aldehyde dehydrogenase (NAD+): MUG10_05665.
* (Indol-3-yl)acetamide => Indole-3-acetate. (Indol-3-yl)acetamide + H2O <=> Indole-3-acetate + Ammonia (R03096, EC 3.5.1.4). Catalysed by amidase: MUG10_05055.
* L-Formylkynurenine => Formylanthranilate. L-Formylkynurenine + H2O <=> Formylanthranilate + L-Alanine (R03936, EC 3.7.1.3). Catalysed by kynureninase: kynU.
* L-Kynurenine => Anthranilate. L-Kynurenine + H2O <=> Anthranilate + L-Alanine (R00987, EC 3.7.1.3). Catalysed by kynureninase: kynU.
* 3-Hydroxykynurenamine => 4,8-Dihydroxyquinoline. 3-Hydroxykynurenamine + Oxygen <=> 4,8-Dihydroxyquinoline + Ammonia + Hydrogen peroxide (R04907, EC 1.4.3.4). Catalysed by monoamine oxidase: MUG10_14850.
* 2-Oxoadipate => Glutaryl-CoA. 2-Oxoadipate + CoA + NAD+ <=> Glutaryl-CoA + CO2 + NADH + H+ (R01933, EC 1.2.1.-). Catalysed by dihydrolipoyl dehydrogenase: lpdA (MUG10_13635), lpdA (MUG10_01760); 2-oxoglutarate dehydrogenase E2 component (dihydrolipoamide succinyltransferase): sucB (MUG10_01755).
* Glutaryl-CoA => Crotonoyl-CoA. Glutaryl-CoA + Electron-transferring flavoprotein <=> Crotonoyl-CoA + Reduced electron-transferring flavoprotein + CO2 (R02488, EC 1.3.8.6). Catalysed by glutaryl-CoA dehydrogenase: MUG10_02260.
* Crotonoyl-CoA => (S)-3-Hydroxybutanoyl-CoA. (S)-3-Hydroxybutanoyl-CoA <=> Crotonoyl-CoA + H2O (R03026, EC 4.2.1.17). Catalysed by 3-hydroxyacyl-CoA dehydrogenase / enoyl-CoA hydratase / 3-hydroxybutyryl-CoA epimerase: MUG10_03160.
* (S)-3-Hydroxybutanoyl-CoA => Acetoacetyl-CoA. (S)-3-Hydroxybutanoyl-CoA + NAD+ <=> Acetoacetyl-CoA + NADH + H+ (R01975, EC 1.1.1.35). Catalysed by 3-hydroxyacyl-CoA dehydrogenase / enoyl-CoA hydratase / 3-hydroxybutyryl-CoA epimerase: MUG10_03160.
* Acetoacetyl-CoA => Acetyl-CoA. 2 Acetyl-CoA <=> CoA + Acetoacetyl-CoA (R00238, EC 2.3.1.9). Catalysed by acetyl-CoA C-acetyltransferase: MUG10_09260, MUG10_03005.
* 5-Hydroxykynurenamine => 4,6-Dihydroxyquinoline. 5-Hydroxykynurenamine + H2O + Oxygen <=> 4,6-Dihydroxyquinoline + Ammonia + Hydrogen peroxide + H2O (R04908, EC 1.4.3.4). Catalysed by monoamine oxidase: MUG10_14850.
* Serotonin => 5-Hydroxyindoleacetaldehyde. Serotonin + H2O + Oxygen <=> 5-Hydroxyindoleacetaldehyde + Ammonia + Hydrogen peroxide (R02908, EC 1.4.3.4). Catalysed by monoamine oxidase: MUG10_14850.
* 5-Hydroxyindoleacetaldehyde => 5-Hydroxyindoleacetate. 5-Hydroxyindoleacetaldehyde + NAD+ + H2O <=> 5-Hydroxyindoleacetate + H+ + NADH (R04903, EC 1.2.1.3). Catalysed by aldehyde dehydrogenase (NAD+): MUG10_05665.
* Tryptamine => Indole-3-acetaldehyde. Tryptamine + H2O + Oxygen <=> Indole-3-acetaldehyde + Ammonia + Hydrogen peroxide (R02173, EC 1.4.3.4). Catalysed by monoamine oxidase: MUG10_14850.
